Prostacyclin signalling through prostacyclin receptor

Organism: Mus musculus
Source: Reactome R-MMU-392851

Inferred computationally, by protein orthology, from the curated human pathway; names of forms and residue numbers follow that pathway's proteins.

PMID: 17164137, 11413156

Parent pathway: Platelet homeostasis

Steps (the source gives no order):

1. Gs activation by prostacyclin receptor
Prostacyclin:prostacyclin receptor:Gs (inactive) [plasma membrane] + GTP [cytosol] -> Prostacyclin:prostacyclin receptor:G-protein Gs (active) [plasma membrane] + GDP [plasma membrane]
Catalyst: Prostacyclin:prostacyclin receptor:Gs (inactive) [plasma membrane], guanyl-nucleotide exchange factor activity (active unit: PTGIR)
Where:
  Prostacyclin:prostacyclin receptor:Gs (inactive) = complex of PTGIR:PGI2, Heterotrimeric G-protein Gs (inactive)
  PTGIR:PGI2 = complex of PGI2, PTGIR
  PGI2 = prostaglandin I2(1-)
  Heterotrimeric G-protein Gs (inactive) = complex of G-protein beta-gamma complex, G alpha (s):GDP
  G-protein beta-gamma complex = complex of GNB, G-protein gamma subunit
  GNB = any of Gnb1, Gnb2, Gnb3, Gnb4, Gnb5
  G-protein gamma subunit = any of Gng2, GNG3, GNG4, GNG5, GNG7, GNG8, GNGT2, GNG10, GNG11, GNG12, Gng13, GNGT1
  G alpha (s):GDP = complex of Gs, GDP
  Gs = any of GNAS1
  Prostacyclin:prostacyclin receptor:G-protein Gs (active) = complex of PTGIR:PGI2, Heterotrimeric G-protein Gs (active)
  Heterotrimeric G-protein Gs (active) = complex of G-protein beta-gamma complex, G alpha (s):GTP
  G alpha (s):GTP = complex of Gs, GTP
PMID: 15980156

2. IP receptor can bind prostacyclin
PGI2 [extracellular region] + PTGIR [plasma membrane] -> PTGIR:PGI2 [plasma membrane]
PMID: 2474350, 7512962, 7514139, 7532011, 12446735

3. PTGIR binds PTGIR agonists
PTGIR agonists [extracellular region] + PTGIR [plasma membrane] -> PTGIR:PTGIR agonists [plasma membrane]
Where:
  PTGIR agonists = any of LRX-15, iloprost, MRE-269 (5852)
  LRX-15 = treprostinil [Guide to Pharmacology:5820]
  iloprost = iloprost [Guide to Pharmacology:1895]
  PTGIR:PTGIR agonists = complex of PTGIR agonists, PTGIR
PMID: 32362477, 22480736, 10634944, 33801460, 33679065, 17545310

Genes (20): 5852, Gnas, Gnb1, Gnb2, Gnb3, Gnb4, Gnb5, Gng10, Gng11, Gng12, Gng13, Gng2, Gng3, Gng4, Gng5, Gng7, Gng8, Gngt1, Gngt2, Ptgir